Pathway: Valine, leucine and isoleucine biosynthesis - Marinomonas sp. MWYL1
KEGG pathway mmw00290
Organism: Marinomonas sp. MWYL1 (Prokaryotes > Bacteria > other Gammaproteobacteria > Marinomonas)
The steps and any description are KEGG's general ones. This genome's genes are matched to them by orthology.
Class: Metabolism > Amino acid metabolism

## Valine/isoleucine biosynthesis, pyruvate => valine / 2-oxobutanoate => isoleucine (module M00019, complete in this genome)
Step 1: Pyruvate => (S)-2-Acetolactate. (S)-2-Acetolactate + CO2 <=> 2 Pyruvate (R00226, EC 2.2.1.6). Catalysed by acetolactate synthase I/II/III large subunit: Mmwyl1_1319; acetolactate synthase I/III small subunit: Mmwyl1_1320.
Step 2: (S)-2-Acetolactate <=> 3-Hydroxy-3-methyl-2-oxobutanoic acid (R05071, EC 1.1.1.86). Catalysed by ketol-acid reductoisomerase: Mmwyl1_3846.
Step 3: 3-Hydroxy-3-methyl-2-oxobutanoic acid <=> (R)-2,3-Dihydroxy-3-methylbutanoate. (R)-2,3-Dihydroxy-3-methylbutanoate + NADP+ <=> 3-Hydroxy-3-methyl-2-oxobutanoic acid + NADPH + H+ (R04440, EC 1.1.1.86). Catalysed by ketol-acid reductoisomerase: Mmwyl1_3846.
Alternative to steps 2-3: (S)-2-Acetolactate => (R)-2,3-Dihydroxy-3-methylbutanoate. (R)-2,3-Dihydroxy-3-methylbutanoate + NADP+ <=> (S)-2-Acetolactate + NADPH + H+ (R04439, EC 1.1.1.86). Catalysed by ketol-acid reductoisomerase: Mmwyl1_3846.
Step 4: (R)-2,3-Dihydroxy-3-methylbutanoate => 3-Methyl-2-oxobutanoic acid. (R)-2,3-Dihydroxy-3-methylbutanoate <=> 3-Methyl-2-oxobutanoic acid + H2O (R04441, EC 4.2.1.9). Catalysed by dihydroxy-acid dehydratase: Mmwyl1_3737.
Step 5: 3-Methyl-2-oxobutanoic acid => L-Valine. L-Valine + 2-Oxoglutarate <=> 3-Methyl-2-oxobutanoic acid + L-Glutamate (R01214, EC 2.6.1.42). Catalysed by branched-chain amino acid aminotransferase: Mmwyl1_1558.
Step 6: New starting compound: 2-Oxobutanoate => (S)-2-Aceto-2-hydroxybutanoate. Pyruvate + 2-Oxobutanoate <=> (S)-2-Aceto-2-hydroxybutanoate + CO2 (R08648, EC 2.2.1.6). Catalysed by acetolactate synthase I/II/III large subunit: Mmwyl1_1319; acetolactate synthase I/III small subunit: Mmwyl1_1320.
Step 7: (S)-2-Aceto-2-hydroxybutanoate <=> (R)-3-Hydroxy-3-methyl-2-oxopentanoate (R05069, EC 1.1.1.86). Catalysed by ketol-acid reductoisomerase: Mmwyl1_3846.
Step 8: (R)-3-Hydroxy-3-methyl-2-oxopentanoate <=> (R)-2,3-Dihydroxy-3-methylpentanoate. (R)-2,3-Dihydroxy-3-methylpentanoate + NADP+ <=> (R)-3-Hydroxy-3-methyl-2-oxopentanoate + NADPH + H+ (R05068, EC 1.1.1.86). Catalysed by ketol-acid reductoisomerase: Mmwyl1_3846.
Step 9: (R)-2,3-Dihydroxy-3-methylpentanoate => (S)-3-Methyl-2-oxopentanoic acid. (R)-2,3-Dihydroxy-3-methylpentanoate <=> (S)-3-Methyl-2-oxopentanoic acid + H2O (R05070, EC 4.2.1.9). Catalysed by dihydroxy-acid dehydratase: Mmwyl1_3737.
Step 10: (S)-3-Methyl-2-oxopentanoic acid => L-Isoleucine. L-Isoleucine + 2-Oxoglutarate <=> (S)-3-Methyl-2-oxopentanoic acid + L-Glutamate (R02199, EC 2.6.1.42). Catalysed by branched-chain amino acid aminotransferase: Mmwyl1_1558.

## Leucine biosynthesis, 2-oxoisovalerate => 2-oxoisocaproate (module M00432, complete in this genome)
Step 1: 3-Methyl-2-oxobutanoic acid + Acetyl-CoA => alpha-Isopropylmalate. alpha-Isopropylmalate + CoA <=> Acetyl-CoA + 3-Methyl-2-oxobutanoic acid + H2O (R01213, EC 2.3.3.13). Catalysed by 2-isopropylmalate synthase: Mmwyl1_0400, Mmwyl1_2024.
Step 2: alpha-Isopropylmalate <=> (2R,3S)-3-Isopropylmalate. alpha-Isopropylmalate <=> 2-Isopropylmaleate + H2O (R03968, EC 4.2.1.33). Catalysed by 3-isopropylmalate/(R)-2-methylmalate dehydratase large subunit: Mmwyl1_2091; 3-isopropylmalate/(R)-2-methylmalate dehydratase small subunit: Mmwyl1_2092. Then: (2R,3S)-3-Isopropylmalate <=> 2-Isopropylmaleate + H2O (R04001, EC 4.2.1.33). Catalysed by 3-isopropylmalate/(R)-2-methylmalate dehydratase large subunit: Mmwyl1_2091; 3-isopropylmalate/(R)-2-methylmalate dehydratase small subunit: Mmwyl1_2092.
Step 3: (2R,3S)-3-Isopropylmalate => 4-Methyl-2-oxopentanoate. (2R,3S)-3-Isopropylmalate + NAD+ <=> (2S)-2-Isopropyl-3-oxosuccinate + NADH + H+ (R04426, EC 1.1.1.85). Catalysed by 3-isopropylmalate dehydrogenase: Mmwyl1_2093. Then: 4-Methyl-2-oxopentanoate + CO2 <=> (2S)-2-Isopropyl-3-oxosuccinate (R01652). Non-enzymatic.

## Isoleucine biosynthesis, pyruvate => 2-oxobutanoate (module M00535, partly present)
Step 1: Pyruvate => (R)-2-Methylmalate. Reaction R07399. No gene is listed for this step.
Step 2: (R)-2-Methylmalate => 2-Methylmaleate. (R)-2-Methylmalate <=> 2-Methylmaleate + H2O (R03896, EC 4.2.1.35). Catalysed by 3-isopropylmalate/(R)-2-methylmalate dehydratase large subunit: Mmwyl1_2091; 3-isopropylmalate/(R)-2-methylmalate dehydratase small subunit: Mmwyl1_2092.
Step 3: 2-Methylmaleate => D-erythro-3-Methylmalate. 2-Methylmaleate + H2O <=> D-erythro-3-Methylmalate (R03898, EC 4.2.1.35). Catalysed by 3-isopropylmalate/(R)-2-methylmalate dehydratase large subunit: Mmwyl1_2091; 3-isopropylmalate/(R)-2-methylmalate dehydratase small subunit: Mmwyl1_2092.
Step 4: D-erythro-3-Methylmalate => 2-Oxobutanoate. 2-Oxobutanoate + CO2 + NADH + H+ <=> D-erythro-3-Methylmalate + NAD+ (R00994, EC 1.1.1.85). Catalysed by 3-isopropylmalate dehydrogenase: Mmwyl1_2093.

## Further reactions
L-Threonine => 2-Oxobutanoate. L-Threonine <=> 2-Oxobutanoate + Ammonia (R00996, EC 4.3.1.19). Catalysed by threonine dehydratase: Mmwyl1_3081, Mmwyl1_4135.
3-Methyl-2-oxobutanoic acid <=> L-Valine. L-Valine + Pyruvate <=> 3-Methyl-2-oxobutanoic acid + L-Alanine (R01215, EC 2.6.1.66). Catalysed by alanine-synthesizing transaminase: Mmwyl1_2271.
L-Leucine <=> 4-Methyl-2-oxopentanoate. L-Leucine + 2-Oxoglutarate <=> 4-Methyl-2-oxopentanoate + L-Glutamate (R01090, EC 2.6.1.42). Catalysed by branched-chain amino acid aminotransferase: Mmwyl1_1558.

## Modules complete in this genome
Valine/isoleucine biosynthesis, pyruvate => valine / 2-oxobutanoate => isoleucine (M00019)
Isoleucine biosynthesis, threonine => 2-oxobutanoate => isoleucine (M00570)
Leucine biosynthesis, 2-oxoisovalerate => 2-oxoisocaproate (M00432)
